Phenylalanine metabolism in Actinomyces graevenitzii C83
Subsystem of AGORA2 Actinomyces graevenitzii C83, a genome-scale metabolic model of Actinomyces graevenitzii C83, version 2.01. It holds 11 reactions and 10 genes.

1. 3-deoxy-D-arabino-heptulosonate 7-phosphate synthetase (DDPA), EC 4.1.2.15
   D-Erythrose 4-phosphate + Water + Phosphoenolpyruvate => 2-Dehydro-3-deoxy-D-arabino-heptonate 7-phosphate + hydrogenphosphate  (cytosol)
   Genes: g.26676.CDS.789 and unknown genes
   MetaNetX MNXR1486

2. 3-dehydroquinate synthase (DHQS), EC 4.2.3.4
   2-Dehydro-3-deoxy-D-arabino-heptonate 7-phosphate => 3-Dehydroquinate + hydrogenphosphate  (cytosol)
   Genes: g.26676.CDS.879
   MetaNetX MNXR1594

3. 3-dehydroquinate dehydratase, irreversible (DHQTi), EC 4.2.1.10
   3-Dehydroquinate => 3-Dehydroshikimate + Water  (cytosol)
   Genes: g.26676.CDS.1239
   MetaNetX MNXR55233

4. shikimate dehydrogenase (SHK3Dr), EC 1.1.1.25
   3-Dehydroshikimate + proton + Nicotinamide adenine dinucleotide phosphate - reduced <=> Nicotinamide adenine dinucleotide phosphate + Shikimate  (cytosol)
   Genes: g.26676.CDS.3
   MetaNetX MNXR55917

5. shikimate kinase (SHKK), EC 2.7.1.71
   ATP + Shikimate => ADP + proton + Shikimate 5-phosphate  (cytosol)
   Genes: 435830.3.459_1.peg
   MetaNetX MNXR4842

6. 3-phosphoshikimate 1-carboxyvinyltransferase (PSCVT), EC 2.5.1.19
   Phosphoenolpyruvate + Shikimate 5-phosphate <=> 5-O-(1-Carboxyvinyl)-3-phosphoshikimate + hydrogenphosphate  (cytosol)
   Genes: 435830.3.743.peg
   MetaNetX MNXR4464

7. chorismate synthase (CHORS), EC 4.2.3.5
   5-O-(1-Carboxyvinyl)-3-phosphoshikimate => chorismate + hydrogenphosphate  (cytosol)
   Genes: 435830.3.461_9.peg
   MetaNetX MNXR1160

8. chorismate mutase (CHORM), EC 5.4.99.5
   chorismate => Prephenate  (cytosol)
   Genes: 435830.3.626_10.peg
   MetaNetX MNXR1159

9. L-arogenate:2-oxoglutarate aminotransferase (LARGNAT), EC 2.6.1.57
   L-Arogenate + Oxaloacetate <=> L-aspartate + Prephenate  (cytosol)
   Genes: 435830.3.868_21.peg
   MetaNetX MNXR8691

10. prephenate dehydratase (PPNDH), EC 4.2.1.51
   proton + Prephenate => Carbon dioxide + Water + keto-phenylpyruvate  (cytosol)
   Genes: 435830.3.1469_13.peg
   MetaNetX MNXR4404

11. Phenylalanine Transaminase (PHETA1), EC 2.6.1.1, 2.6.1.42, 2.6.1.5, 2.6.1.57, 2.6.1.58, 2.6.1.9
   2-Oxoglutarate + L-phenylalanine <=> L-glutamate + keto-phenylpyruvate  (cytosol)
   Genes: 435830.3.868_21.peg
   Rhea 25155; KEGG R00694; MetaNetX MNXR102631